A KEGG organism pathway
Organism: Schistocerca gregaria (desert locust) (Eukaryotes > Animals > Insects > other Insecta)
The steps and any description are KEGG's general ones. This genome's genes are matched to them by orthology.

Reactions:
* Lactosylceramide => Globotriaosylceramide. UDP-D-galactose + Lactosylceramide <=> UDP + Globotriaosylceramide (R05960, EC 2.4.1.228). Catalysed by lactosylceramide 4-alpha-galactosyltransferase: 126337023.
* Globoside => Globotriaosylceramide. H2O + Globoside <=> N-Acetyl-D-galactosamine + Globotriaosylceramide (R05963, EC 3.2.1.52). Catalysed by hexosaminidase: 126272931, 126273264, 126354818, Hexo1 (126354985).
* Forssman antigen => Globoside. H2O + Forssman antigen <=> N-Acetyl-D-galactosamine + Globoside (R05966, EC 3.2.1.49). Catalysed by alpha-N-acetylgalactosaminidase: 126281182, 126281183.
* Globoside => IV4-alpha-Gal-Gb4Cer. UDP-D-galactose + Globoside <=> UDP + IV4-alpha-Gal-Gb4Cer (R11376, EC 2.4.1.228). Catalysed by lactosylceramide 4-alpha-galactosyltransferase: 126337023.
* NORint => NOR2 antigen. UDP-D-galactose + NORint <=> UDP + NOR2 antigen (R11377, EC 2.4.1.228). Catalysed by lactosylceramide 4-alpha-galactosyltransferase: 126337023.

Name of this pathway: Glycosphingolipid biosynthesis - globo and isoglobo series - Schistocerca gregaria (desert locust)
KEGG pathway sgre00603
Class: Metabolism > Glycan biosynthesis and metabolism
